DUMP biosynthesis in Mycobacterium bohemicum

Class: Pyrimidine metabolism. Proteins placed by automatic annotation (unreviewed entries).

Sub-pathway: dUMP from dCTP
Step 1 of 1: dCTP deaminase (dUMP-forming) (EC 3.5.4.30). Genes: dcd (AWB93_00030, A0A1X1R1L8)
  dCTP + 2 H2O = dUMP + NH4(+) + diphosphate [RHEA:19205]

Sub-pathway: dUMP from dCTP (dUTP route)
Step 2 of 2: dUTP diphosphatase (EC 3.6.1.23). Genes: dut (AWB93_13020, A0A1X1R3B9)
  dUTP + H2O = dUMP + diphosphate + H(+) [RHEA:10248]
